# Protein modification > cysteine disulfide formation > endoplasmic reticulum > protein disulfide isomerase (PDI-B)

Organism: Beta vulgaris
Source: MapMan bin assignment (PLAZA 5.0)

Genes assigned to this bin (1):
- EL10Ac1g00092

Identifier: 18.12.1.3
Parent bin: Protein modification > cysteine disulfide formation > endoplasmic reticulum
